Organism: Morus notabilis
Source: PlantRegMap
Method: promoter scan with the factor's binding motif, no further support

Genes with the motif in their promoter (626):
L484_021988, L484_025639, L484_020155, L484_002858, L484_019084, L484_008237, L484_022463, L484_021861, L484_004066, L484_005328, L484_013866, L484_022969, L484_014587, Xylem, E3, L484_010691, L484_006019, L484_019613, L484_017645, L484_003643, L484_000653, L484_014526, L484_026273, L484_015847, L484_012127,
L484_001560, L484_013736, L484_002552, L484_006593, L484_022822, L484_023719, L484_008731, L484_025151, L484_007586, L484_023270, L484_024244, L484_024185, L484_026011, L484_003772, L484_017382, L484_003938, L484_014366, L484_024115, L484_010246, L484_017445, L484_015373, L484_022432, L484_007619, L484_021150, L484_027530,
L484_019795, L484_012030, L484_024395, L484_024193, L484_005703, L484_021557, L484_001137, L484_014420, L484_006445, L484_000144, L484_011525, L484_014796, L484_019575, L484_020976, L484_014188, L484_026824, L484_007982, L484_003618, L484_005394, L484_018594, L484_004537, L484_020941, L484_011446, L484_022763, L484_026346,
L484_023174, L484_025751, L484_021059, L484_003078, L484_019157, L484_002797, UDP-glycosyltransferase, L484_013692, L484_003525, L484_016604, L484_001582, L484_019423, L484_004374, L484_010066, L484_007805, L484_024359, L484_024541, L484_019848, L484_020273, L484_021628, L484_004783, L484_020872, L484_004133, L484_011360, L484_026575,
L484_013592, L484_010107, L484_001421, L484_014657, L484_017324, L484_006877, L484_000779, L484_010268, L484_013610, L484_003869, L484_024820, L484_025013, L484_008295, L484_006929, L484_025994, L484_024223, L484_000067, L484_022942, L484_005379, L484_011102, L484_004108, L484_005395, L484_026709, L484_025845, L484_002728,
G-type, L484_010207, L484_022218, L484_009191, L484_004751, L484_023278, L484_013749, L484_015854, L484_000538, L484_018190, L484_026888, L484_003946, L484_006648, L484_017635, L484_007219, L484_011752, L484_011166, L484_015829, L484_012167, L484_010846, L484_017608, L484_019533, L484_008317, L484_026035, L484_000617,
L484_024684, L484_019821, L484_006905, L484_027084, L484_000992, L484_007601, L484_017726, L484_007782, L484_019551, L484_007703, L484_004492, L484_004903, L484_026259, L484_012321, L484_010468, L484_018021, L484_001274, L484_015979, L484_017058, L484_008146, L484_026465, L484_017292, L484_014005, L484_019135, L484_000129,
L484_023438, L484_026311, L484_013217, L484_022565, L484_012781, L484_008624, L484_012782, L484_014162, L484_014456, L484_022985, L484_012494, L484_004503, L484_017690, L484_021226, L484_019953, L484_015982, L484_002293, L484_005257, L484_015314, L484_020508, L484_026606, L484_002277, L484_010407, L484_011549, L484_027315,
L484_024929, L484_000551, L484_014935, L484_014250, L484_011684, L484_013684, L484_001367, L484_018483, L484_014443, L484_003071, L484_022731, L484_008859, L484_011480, L484_003825, L484_006486, L484_003635, L484_004536, L484_001210, L484_004820, L484_023128, L484_003826, L484_022602, L484_007908, L484_005904, L484_019488,
L484_000260, L484_009069, L484_021009, L484_008908, L484_010724, L484_003978, L484_023564, L484_005210, L484_022786, L484_021289, L484_025342, L484_000146, L484_017043, L484_022396, L484_025597, L484_010462, L484_015816, L484_004558, L484_002701, L484_027862, L484_019840, L484_003910, L484_017817, L484_005900, L484_002229,
L484_007311, L484_021619, L484_026654, L484_026319, L484_026477, L484_012898, L484_002705, L484_009510, L484_024886, L484_017426, L484_026928, L484_005965, L484_003177, L484_004818, L484_011101, L484_010945, L484_024815, L484_021088, L484_025481, L484_015206, L484_005482, L484_017907, L484_010790, L484_001806, L484_012727,
L484_011054, L484_003961, L484_027246, L484_011442, L484_014231, L484_022515, L484_018401, L484_012386, L484_022584, L484_018205, L484_018129, L484_026335, L484_011296, L484_001139, L484_020468, L484_006801, L484_026574, L484_022570, L484_008315, L484_001698, L484_005430, L484_025514, L484_011228, L484_009384, L484_024295,
L484_023770, L484_007063, L484_008852, L484_021008, L484_023702, L484_022282, L484_017323, L484_021333, L484_017336, L484_021773, L484_005707, L484_009367, L484_022713, L484_025591, OTU, L484_009428, L484_007468, L484_002950, L484_017118, L484_002999, L484_016042, L484_006990, L484_013159, L484_017388, L484_010479,
L484_026070, L484_007597, L484_022275, L484_002710, L484_014586, L484_021141, L484_000030, L484_018005, L484_018330, L484_019470, L484_020954, L484_005709, L484_018130, L484_006381, L484_005526, L484_008091, L484_004457, L484_013030, L484_014021, Tropinone, L484_005439, L484_007504, L484_011194, L484_017935, L484_016082,
L484_017318, L484_026526, L484_020060, L484_006502, L484_009448, L484_013410, L484_009858, L484_004982, L484_020616, L484_023157, L484_016902, L484_024119, L484_026870, L484_027189, L484_018935, L484_023625, L484_000613, L484_011486, L484_024262, L484_022554, L484_017237, L484_007718, L484_014982, L484_016669, L484_008619,
L484_003206, L484_026318, L484_007917, L484_026859, L484_012448, L484_025971, L484_026382, L484_004271, L484_021065, L484_021218, L484_014942, L484_023521, L484_019351, L484_004825, L484_024842, L484_027284, L484_002549, L484_014166, L484_021260, L484_003675, L484_010489, LRR, L484_017278, L484_014256, L484_021239,
L484_018304, L484_010475, L484_021500, L484_000182, L484_003464, L484_014785, L484_019947, L484_028082, L484_008100, L484_001810, L484_018987, L484_002400, L484_000077, L484_011381, L484_025191, L484_021558, L484_014007, L484_015859, L484_008704, L484_025182, L484_026344, L484_018738, L484_001505, L484_022785, L484_027934,
L484_009082, L484_000842, L484_024103, L484_025219, L484_011227, L484_025695, L484_027672, L484_016218, L484_006935, L484_019332, L484_021267, L484_026803, L484_026364, L484_023075, L484_015489, L484_028098, L484_016891, L484_025804, L484_018006, L484_013163, L484_012356, L484_002759, L484_012134, L484_009886, L484_007839,
L484_017089, L484_008722, L484_018670, L484_018962, L484_002580, L484_019086, L484_024487, L484_014634, L484_000420, L484_027608, L484_013327, L484_000963, L484_014180, L484_020836, L484_025881, L484_025991, L484_017908, L484_012493, L484_011888, L484_018288, L484_023522, L484_023168, L484_024991, L484_014265, L484_014724,
L484_023725, L484_014628, L484_027807, L484_024573, L484_011057, L484_016763, L484_014181, L484_007563, L484_009266, L484_002636, L484_013673, L484_027609, L484_009631, L484_012040, L484_015082, L484_016888, L484_018088, L484_008675, L484_001713, L484_019047, L484_026133, L484_013642, L484_017363, L484_005185, L484_024957,
L484_015290, L484_027533, L484_017175, L484_023344, L484_019417, L484_002559, L484_005243, L484_003232, L484_005872, L484_018945, L484_007300, L484_017286, L484_028083, L484_017295, L484_025479, L484_018291, L484_015141, L484_021991, L484_025771, L484_010480, L484_026537, L484_002978, L484_007662, L484_018764, L484_006166,
L484_014358, L484_019797, L484_026195, L484_012788, L484_013011, L484_025240, L484_001152, L484_015671, L484_021429, L484_027670, L484_001307, L484_012364, L484_027641, L484_014681, L484_013735, L484_023671, L484_005733, L484_003129, L484_015184, L484_011438, L484_016078, L484_004297, L484_010699, L484_027234, L484_001669,
L484_012917, L484_026833, L484_003372, L484_011167, L484_023547, L484_017758, L484_008127, L484_025775, L484_019345, L484_012556, L484_027623, L484_019043, L484_002065, L484_013304, L484_025550, L484_024465, L484_012740, L484_015638, L484_012473, L484_004353, L484_021232, L484_002972, L484_001908, L484_004515, L484_012221,
L484_027644, L484_027271, L484_024455, L484_022997, L484_019698, L484_024014, L484_009366, L484_021694, L484_025919, L484_012883, L484_008233, L484_027033, L484_024378, L484_027939, L484_010420, L484_019233, L484_002985, L484_000137, L484_008106, L484_007719, L484_020532, L484_000554, L484_026409, L484_011616, L484_001419,
L484_002379, L484_019410, L484_025696, L484_025693, L484_026016, L484_024236, L484_025517, L484_015166, L484_012747, L484_005245, L484_003246, L484_007101, L484_007218, L484_008803, L484_006341, L484_004154, L484_018106, L484_025992, L484_022270, L484_019581, L484_023650, L484_001297, L484_015169, L484_025829, L484_026490,
L484_018552

Regulon: L484_005893 targets
